MapMan bin: RNA biosynthesis > transcriptional regulation > AP2/ERF  transcription factor superfamily
Species: Malus domestica
Database: MapMan bin assignment (PLAZA 5.0)
Identifier: 15.5.7
Parent bin: RNA biosynthesis > transcriptional regulation
Child terms with annotated genes: RNA biosynthesis > transcriptional regulation > AP2/ERF  transcription factor superfamily > transcription factor (ERF) (105); RNA biosynthesis > transcriptional regulation > AP2/ERF  transcription factor superfamily > transcription factor (DREB) (58); RNA biosynthesis > transcriptional regulation > AP2/ERF  transcription factor superfamily > transcription factor (AP2) (33); RNA biosynthesis > transcriptional regulation > AP2/ERF  transcription factor superfamily > transcription factor (APD1) (3); RNA biosynthesis > transcriptional regulation > AP2/ERF  transcription factor superfamily > transcription factor (AP2-RAV) (9)

RNA biosynthesis > transcriptional regulation > AP2/ERF  transcription factor superfamily > transcription factor (ERF) (105):
- MD05G1163400
- MD13G1212900
- MD03G1194300
- MD08G1060000
- MD16G1256800
- MD09G1174400
- MD01G1016100
- MD10G1290400
- MD01G1177200
- MD05G1198900
- MD11G1252800
- MD13G1171200
- MD06G1215500
- MD07G1104900
- MD06G1051800
- MD02G1213600
- MD05G1311400
- MD11G1210700
- MD10G1290900
- MD07G1284200
- MD07G1106300
- MD14G1226300
- MD05G1306900
- MD05G1030800
- MD13G1101100
- MD14G1219100
- MD04G1058200
- MD06G1208700
- MD11G1005200
- MD05G1204300
- MD10G1185000
- MD15G1172600
- MD04G1228800
- MD09G1056000
- MD10G1153200
- MD14G1147200
- MD14G1120000
- MD08G1176000
- MD06G1051900
- MD11G1306500
- MD13G1163300
- MD17G1220600
- MD06G1100500
- MD10G1094700
- MD13G1212700
- MD01G1075400
- MD10G1184800
- MD16G1162900
- MD16G1143300
- MD17G1053600
- MD07G1105900
- MD14G1003100
- MD16G1216500
- MD13G1042600
- MD05G1306800
- MD14G1147100
- MD17G1152400
- MD06G1130100
- MD05G1080900
- MD11G1052100
- MD16G1172800
- MD02G1030900
- MD01G1177100
- MD06G1125700
- MD16G1216900
- MD06G1130300
- MD10G1032000
- MD13G1132900
- MD17G1107200
- MD02G1220900
- MD16G1101400
- MD12G1004600
- MD15G1036500
- MD16G1162800
- MD13G1130700
- MD16G1216400
- MD17G1209000
- MD05G1311600
- MD09G1161000
- MD16G1140800
- MD03G1049900
- MD13G1213100
- MD03G1004500
- MD08G1149200
- MD07G1248700
- MD16G1043500
- MD03G1231800
- MD02G1171300
- MD12G1246000
- MD05G1198800
- MD10G1191300
- MD15G1334900
- MD10G1286200
- MD00G1118900
- MD15G1283200
- MD13G1252600
- MD07G1248600
- MD01G1214500
- MD07G1106200
- MD01G1177000
- MD04G1058000
- MD06G1130400
- MD15G1124900
- MD05G1198700
- MD10G1286300

RNA biosynthesis > transcriptional regulation > AP2/ERF  transcription factor superfamily > transcription factor (DREB) (58):
- MD15G1365500
- MD14G1127700
- MD09G1252000
- MD07G1099500
- MD06G1105500
- MD04G1060400
- MD15G1396500
- MD07G1224400
- MD02G1217900
- MD07G1099400
- MD15G1020100
- MD08G1214100
- MD04G1067900
- MD01G1083000
- MD04G1067700
- MD08G1114100
- MD07G1059100
- MD15G1326800
- MD17G1187300
- MD15G1286600
- MD14G1017000
- MD15G1221100
- MD15G1020500
- MD02G1096500
- MD12G1179500
- MD07G1262900
- MD15G1397400
- MD06G1053600
- MD15G1093800
- MD07G1151700
- MD15G1078900
- MD01G1196300
- MD01G1155400
- MD15G1020300
- MD04G1165400
- MD08G1096000
- MD09G1206700
- MD02G1176200
- MD01G1196100
- MD12G1019000
- MD12G1252100
- MD08G1214400
- MD02G1060200
- MD06G1072300
- MD17G1244300
- MD08G1022600
- MD17G1089700
- MD08G1180200
- MD01G1158600
- MD14G1017200
- MD15G1396900
- MD02G1217800
- MD07G1263200
- MD08G1213600
- MD15G1193700
- MD04G1067800
- MD12G1067600
- MD04G1009000

RNA biosynthesis > transcriptional regulation > AP2/ERF  transcription factor superfamily > transcription factor (AP2) (33):
MD09G1228500, MD17G1047900, MD09G1183700, MD14G1076000, MD15G1301100, MD08G1077100, MD17G1047700, MD02G1190000, MD01G1113400, MD15G1064600, MD04G1247700, MD04G1105200, MD02G1265300, MD03G1023900, MD03G1107900, MD15G1286400, MD15G1310900, MD11G1028800, MD01G1040700, MD07G1180900, MD13G1078300, MD17G1226700, MD02G1176000, MD09G1047800, MD12G1079800,
MD03G1160800, MD07G1054100, MD11G1121200, MD13G1252700, MD12G1125900, MD09G1047600, MD16G1258700, MD12G1075200

RNA biosynthesis > transcriptional regulation > AP2/ERF  transcription factor superfamily > transcription factor (APD1) (3):
MD05G1171400, MD10G1039600, MD10G1159600

RNA biosynthesis > transcriptional regulation > AP2/ERF  transcription factor superfamily > transcription factor (AP2-RAV) (9):
- MD16G1047700
- MD09G1083900
- MD11G1017200
- MD02G1009000
- MD15G1154300
- MD17G1073700
- MD13G1046100
- MD17G1073800
- MD09G1084100
